Molybdopterin biosynthesis in Longimonas halophila

Class: Cofactor biosynthesis. Proteins placed by automatic annotation (unreviewed entries).

Member: cyclic pyranopterin monophosphate synthase (EC 4.6.1.17). Genes: moaC (CRI93_10270, A0A2H3NZ97)
  (8S)-3',8-cyclo-7,8-dihydroguanosine 5'-triphosphate = cyclic pyranopterin phosphate + diphosphate [RHEA:49580]
